# Glycolysis / Gluconeogenesis - Methanosarcina barkeri MS
KEGG pathway mby00010
Organism: Methanosarcina barkeri MS (Prokaryotes > Archaea > Methanobacteriota > Methanosarcina)
Projected from a reference pathway through KEGG orthologs, so not all of it need apply to this organism.
Class: Metabolism > Carbohydrate metabolism

Glycolysis is the process of converting glucose into pyruvate and generating small amounts of ATP (energy) and NADH (reducing power). It is a central pathway that produces important precursor metabolites: six-carbon compounds of glucose-6P and fructose-6P and three-carbon compounds of glycerone-P, glyceraldehyde-3P, glycerate-3P, phosphoenolpyruvate, and pyruvate. Acetyl-CoA, another important precursor metabolite, is produced by oxidative decarboxylation of pyruvate. When the enzyme genes of this pathway are examined in completely sequenced genomes, the reaction steps of three-carbon compounds from glycerone-P to pyruvate form a conserved core module, which is found in almost all organisms and which sometimes contains operon structures in bacterial genomes. Gluconeogenesis is a synthesis pathway of glucose from noncarbohydrate precursors. It is essentially a reversal of glycolysis with minor variations of alternative paths.

Glycolysis (Embden-Meyerhof pathway), glucose => pyruvate (module M00001, complete in this genome)
Step 1: alpha-D-Glucose => alpha-D-Glucose 6-phosphate. alpha-D-Glucose + ADP <=> alpha-D-Glucose 6-phosphate + AMP (R09085, EC 2.7.1.147). Catalysed by ADP-dependent phosphofructokinase/glucokinase: MSBRM_2497, MSBRM_2498.
Step 2: alpha-D-Glucose 6-phosphate <=> D-Fructose 6-phosphate (R13199, EC 5.3.1.9). Catalysed by glucose-6-phosphate isomerase, archaeal: MSBRM_2944.
Step 3: D-Fructose 6-phosphate => D-Fructose 1,6-bisphosphate. ADP + D-Fructose 6-phosphate <=> AMP + D-Fructose 1,6-bisphosphate (R05805, EC 2.7.1.146). Catalysed by ADP-dependent phosphofructokinase/glucokinase: MSBRM_2497, MSBRM_2498.
Step 4: D-Fructose 1,6-bisphosphate <=> Glycerone phosphate + D-Glyceraldehyde 3-phosphate (R01068, EC 4.1.2.13). Catalysed by fructose-bisphosphate aldolase / 6-deoxy-5-ketofructose 1-phosphate synthase: MSBRM_2208, MSBRM_2781; fructose-bisphosphate aldolase / 2-amino-3,7-dideoxy-D-threo-hept-6-ulosonate synthase: MSBRM_0075, MSBRM_0291.
Step 5: Glycerone phosphate <=> D-Glyceraldehyde 3-phosphate. D-Glyceraldehyde 3-phosphate <=> Glycerone phosphate (R01015, EC 5.3.1.1). Catalysed by triosephosphate isomerase (TIM): MSBRM_0068.
Step 6: D-Glyceraldehyde 3-phosphate <=> 3-Phospho-D-glyceroyl phosphate. D-Glyceraldehyde 3-phosphate + Orthophosphate + NAD+ <=> 3-Phospho-D-glyceroyl phosphate + NADH + H+ (R01061, EC 1.2.1.59). Catalysed by glyceraldehyde-3-phosphate dehydrogenase (NAD(P)+) (phosphorylating): MSBRM_1921, MSBRM_2242. Alternatively: D-Glyceraldehyde 3-phosphate + Orthophosphate + NADP+ <=> 3-Phospho-D-glyceroyl phosphate + NADPH + H+ (R01063, EC 1.2.1.59). Catalysed by glyceraldehyde-3-phosphate dehydrogenase (NAD(P)+) (phosphorylating): MSBRM_1921, MSBRM_2242.
Step 7: 3-Phospho-D-glyceroyl phosphate <=> 3-Phospho-D-glycerate. ATP + 3-Phospho-D-glycerate <=> ADP + 3-Phospho-D-glyceroyl phosphate (R01512, EC 2.7.2.3). Catalysed by phosphoglycerate kinase: MSBRM_1923, MSBRM_2512.
Step 8: 3-Phospho-D-glycerate <=> 2-Phospho-D-glycerate. 2-Phospho-D-glycerate <=> 3-Phospho-D-glycerate (R01518, EC 5.4.2.11, 5.4.2.12). Catalysed by 2,3-bisphosphoglycerate-dependent phosphoglycerate mutase: MSBRM_2062; 2,3-bisphosphoglycerate-independent phosphoglycerate mutase: MSBRM_2210, MSBRM_3299; 2,3-bisphosphoglycerate-independent phosphoglycerate mutase: MSBRM_0136.
Step 9: 2-Phospho-D-glycerate <=> Phosphoenolpyruvate. 2-Phospho-D-glycerate <=> Phosphoenolpyruvate + H2O (R00658, EC 4.2.1.11). Catalysed by enolase 1/2/3: MSBRM_2118.
Step 10: Phosphoenolpyruvate => Pyruvate. ATP + Pyruvate <=> ADP + Phosphoenolpyruvate (R00200, EC 2.7.1.40). Catalysed by pyruvate kinase: MSBRM_2782.

Further reactions
- D-Fructose 1,6-bisphosphate => D-Fructose 6-phosphate. D-Fructose 1,6-bisphosphate + H2O <=> D-Fructose 6-phosphate + Orthophosphate (R00762, EC 3.1.3.11). Catalysed by fructose-1,6-bisphosphatase II: MSBRM_2542.
- Pyruvate <=> Acetyl-CoA. 2 Reduced ferredoxin + Acetyl-CoA + CO2 + 2 H+ <=> 2 Oxidized ferredoxin + Pyruvate + CoA (R01196, EC 1.2.7.1, 1.2.7.11). Catalysed by pyruvate ferredoxin oxidoreductase alpha subunit: MSBRM_3494; pyruvate ferredoxin oxidoreductase beta subunit: MSBRM_1591, MSBRM_3495; pyruvate ferredoxin oxidoreductase delta subunit: MSBRM_3493; pyruvate ferredoxin oxidoreductase gamma subunit: MSBRM_3492; 2-oxoglutarate/2-oxoacid ferredoxin oxidoreductase subunit alpha: MSBRM_2215; 2-oxoglutarate/2-oxoacid ferredoxin oxidoreductase subunit beta: MSBRM_2214.
- beta-D-Glucose <=> beta-D-Glucose 6-phosphate. beta-D-Glucose + ADP <=> beta-D-Glucose 6-phosphate + AMP (R09086, EC 2.7.1.147). Catalysed by ADP-dependent phosphofructokinase/glucokinase: MSBRM_2497, MSBRM_2498.
- alpha-D-Glucose 6-phosphate <=> beta-D-Glucose 6-phosphate (R02739, EC 5.3.1.9). Catalysed by glucose-6-phosphate isomerase, archaeal: MSBRM_2944.
- alpha-D-Glucose 6-phosphate <=> beta-D-Fructose 6-phosphate (R02740, EC 5.3.1.9). Catalysed by glucose-6-phosphate isomerase, archaeal: MSBRM_2944.
- Pyruvate <=> Phosphoenolpyruvate. ATP + Pyruvate + H2O <=> AMP + Phosphoenolpyruvate + Orthophosphate (R00199, EC 2.7.9.2). Catalysed by pyruvate, water dikinase: MSBRM_1744, MSBRM_2209.
- Pyruvate <=> Phosphoenolpyruvate. ATP + Pyruvate + Orthophosphate <=> AMP + Phosphoenolpyruvate + Diphosphate (R00206, EC 2.7.9.1). Catalysed by pyruvate, orthophosphate dikinase: MSBRM_0488.
- Acetyl-CoA => Acetate. ATP + Acetate + CoA <=> ADP + Acetyl-CoA + Orthophosphate (R00229, EC 6.2.1.13). Catalysed by acetate---CoA ligase (ADP-forming) subunit alpha: MSBRM_0915; acetate---CoA ligase (ADP-forming) subunit beta: MSBRM_2523.
- Acetate => Acetyl-CoA. ATP + Acetate + CoA <=> AMP + Diphosphate + Acetyl-CoA (R00235, EC 6.2.1.1). Catalysed by acetyl-CoA synthetase: MSBRM_2266.
- Ethanol <=> Acetaldehyde. Ethanol + NADP+ <=> Acetaldehyde + NADPH + H+ (R00746, EC 1.1.1.2). Catalysed by alcohol dehydrogenase (NADP+): MSBRM_0272.
- Ethanol <=> Acetaldehyde. Ethanol + NAD+ <=> Acetaldehyde + NADH + H+ (R00754, EC 1.1.1.1). Catalysed by alcohol dehydrogenase: MSBRM_1666.
- D-Glucose 1-phosphate <=> alpha-D-Glucose 6-phosphate (R00959, EC 5.4.2.2). Catalysed by phosphomannomutase / phosphoglucomutase: MSBRM_0324, MSBRM_2207.

Compounds on the reference map, across all species
Pyruvate; Acetyl-CoA; D-Glucose; Acetate; Oxaloacetate; Thiamin diphosphate; Phosphoenolpyruvate; Acetaldehyde; D-Fructose 6-phosphate; D-Glucose 1-phosphate; Glycerone phosphate; D-Glyceraldehyde 3-phosphate; (S)-Lactate; 3-Phospho-D-glycerate; beta-D-Glucose; 3-Phospho-D-glyceroyl phosphate; alpha-D-Glucose; D-Fructose 1,6-bisphosphate; Ethanol; 2-Phospho-D-glycerate; alpha-D-Glucose 6-phosphate; 2,3-Bisphospho-D-glycerate; beta-D-Glucose 6-phosphate; Salicin; 2-(alpha-Hydroxyethyl)thiamine diphosphate; Arbutin; Arbutin 6-phosphate; Salicin 6-phosphate; Enzyme N6-(lipoyl)lysine; Enzyme N6-(dihydrolipoyl)lysine; [Dihydrolipoyllysine-residue acetyltransferase] S-acetyldihydrolipoyllysine

Modules complete in this genome
- Glycolysis, core module involving three-carbon compounds (M00002)
- Glycolysis (Embden-Meyerhof pathway), glucose => pyruvate (M00001)
- Pyruvate oxidation, pyruvate => acetyl-CoA (M00307)

Related pathways
- Citrate cycle (TCA cycle); Pentose phosphate pathway; Starch and sucrose metabolism; Pyruvate metabolism; Propanoate metabolism; Carbon fixation by Calvin cycle
